(R)-mevalonate biosynthesis in Thermochaetoides thermophila DSM 1495

Class: Metabolic intermediate biosynthesis. Proteins placed by automatic annotation (unreviewed entries).

Sub-pathway: (R)-mevalonate from acetyl-CoA
Step 3 of 3: hydroxymethylglutaryl-CoA reductase (NADPH) (EC 1.1.1.34). Genes: CTHT_0055290 (G0SBZ0)
  (R)-mevalonate + 2 NADP(+) + CoA = (3S)-3-hydroxy-3-methylglutaryl-CoA + 2 NADPH + 2 H(+) [RHEA:15989]
